Wybutosine-tRNA(Phe) biosynthesis in Bifiguratus adelaidae

Class: tRNA modification. Proteins placed by automatic annotation (unreviewed entries).

Member: tRNA 4-demethylwyosine synthase (AdoMet-dependent) (EC 4.1.3.44). Genes: BZG36_03365 (A0A261XXK3)
  N(1)-methylguanosine(37) in tRNA(Phe) + pyruvate + S-adenosyl-L-methionine = 4-demethylwyosine(37) in tRNA(Phe) + 5'-deoxyadenosine + L-methionine + CO2 + H2O [RHEA:36347]
Member: tRNA(Phe) {7-[3-amino-3-(methoxycarbonyl)propyl]wyosine(37)-N}-methoxycarbonyltransferase (EC 2.3.1.231); tRNA(Phe) [7-(3-amino-3-carboxypropyl)wyosine(37)-O]-methyltransferase (EC 2.1.1.290). Genes: BZG36_01981 (A0A261Y481)
  7-[(3S)-(3-amino-3-methoxycarbonyl)propyl]wyosine(37) in tRNA(Phe) + S-adenosyl-L-methionine + CO2 = wybutosine(37) in tRNA(Phe) + S-adenosyl-L-homocysteine + 2 H(+) [RHEA:37119]
  7-[(3S)-3-amino-3-carboxypropyl]wyosine(37) in tRNA(Phe) + S-adenosyl-L-methionine = 7-[(3S)-(3-amino-3-methoxycarbonyl)propyl]wyosine(37) in tRNA(Phe) + S-adenosyl-L-homocysteine [RHEA:36903]
Other members. Genes: BZG36_00576 (A0A261Y753)
